NAD biosynthesis in Proteiniclasticum QWL-01

Genome GCF_029590275.1 (Clostridia); 7 of 9 orthologous groups present.

- NadB, Aspartate oxidase (COG0029; EC 1.4.3.16): P6M73_RS02890 (WP_277854650.1, 431 aa), P6M73_RS15150 (WP_277853854.1, 668 aa)
- NadA, Quinolinate synthase (COG0379; EC 2.5.1.72): P6M73_RS02885 (WP_277854649.1, 301 aa)
- NadC, Nicotinate-nucleotide pyrophosphorylase (COG0157; EC 2.4.2.19): P6M73_RS02895 (WP_277854651.1, 285 aa)
- PncB, Nicotinate phosphoribosyltransferase (COG1488; EC 6.3.4.21): P6M73_RS12075 (WP_277853301.1, 496 aa)
- NadD, Nicotinate mononucleotide adenylyltransferase (COG1057; EC 2.7.7.18): P6M73_RS09730 (WP_277852864.1, 242 aa), P6M73_RS11895 (WP_277853267.1, 1575 aa)
- NadE, NAD+ synthase (COG0171; EC 6.3.1.5): P6M73_RS09610 (WP_277852840.1, 633 aa)
- PncC, Nicotinamide mononucleotide deamidase (COG1546; EC 3.5.1.42): P6M73_RS13855 (WP_277853621.1, 402 aa)
Not found in this genome: NadR (COG1056), NadR3 (COG3172)
